# Carbapenem biosynthesis - Fervidobacterium gondwanense
KEGG pathway fgw00332
Organism: Fervidobacterium gondwanense (Prokaryotes > Bacteria > Thermotogota > Fervidobacterium)
Derived from the reference map by orthology, which does not show that the pathway is active here.
Only part of this genome's gene assignments is listed here.
Class: Metabolism > Biosynthesis of other secondary metabolites

Carbapenems are broad-spectrum beta-lactam antibiotics, which are often considered as the antibiotics of last resort. A naturally occurring carbapenem, thienamycin, was first discovered in Streptomyces cattleya. This diagram shows how a simple carbapenem, carbapenem-3-carboxylate, is synthesized from malonyl-CoA and pyrroline-5-carboxylate. For structurally complex carbapenems, such as thienamycin, olivanic acid, epi-thienamycin and carbapenems of the OA-6129 group, uncertainty remains about the mechanism and timing for the inversion of the C-5 carbapenam bridgehead, the desaturation of the C-2/C-3 bond and the attachment of the C-2 and C-6 side chains.

Reactions:
  L-Glutamate => L-Glutamyl 5-phosphate. ATP + L-Glutamate <=> ADP + L-Glutamyl 5-phosphate (R00239, EC 2.7.2.11). Catalysed by glutamate 5-kinase: proB (QO060_00340).
